Pathway: Base excision repair - Caenorhabditis remanei (nematode)
KEGG pathway crq03410
Organism: Caenorhabditis remanei (nematode) (Eukaryotes > Animals > other Ecdysozoa > Nematodes)
The steps and any description are KEGG's general ones. This genome's genes are matched to them by orthology.
Class: Genetic Information Processing > Replication and repair

Base excision repair (BER) is the predominant DNA damage repair pathway for the processing of small base lesions, derived from oxidation and alkylation damages. BER is normally defined as DNA repair initiated by lesion-specific DNA glycosylases and completed by either of the two sub-pathways: short-patch BER where only one nucleotide is replaced and long-patch BER where 2-13 nucleotides are replaced. Each sub-pathway of BER relies on the formation of protein complexes that assemble at the site of the DNA lesion and facilitate repair in a coordinated fashion. This process of complex formation appears to provide an increase in specificity and efficiency to the BER pathway, thereby facilitating the maintenance of genome integrity by preventing the accumulation of highly toxic repair intermediates.

Genes:
- GCK72_009189: hypothetical protein [K10773; EC 3.2.2.-, 4.2.99.18]
- GCK72_010186: hypothetical protein [K03648; EC 3.2.2.27]
- GCK72_005119: hypothetical protein [K10771; EC 3.1.11.2]
- GCK72_001619: hypothetical protein [K10771; EC 3.1.11.2]
- GCK72_016042: hypothetical protein [K08073; EC 3.1.3.32, 2.7.1.78]
- GCK72_016052: hypothetical protein [K10862; EC 3.1.4.-]
- GCK72_022105: hypothetical protein [K24070; EC 2.4.2.30]
- GCK72_000880: hypothetical protein [K24070; EC 2.4.2.30]
- GCK72_010278: hypothetical protein [K24070; EC 2.4.2.30]
- GCK72_016034: hypothetical protein [K07759; EC 3.2.1.143]
- GCK72_016039: hypothetical protein [K07759; EC 3.2.1.143]
- GCK72_006657: hypothetical protein [K02332; EC 2.7.7.7]
- GCK72_018171: hypothetical protein [K02327; EC 2.7.7.7]
- GCK72_014156: hypothetical protein [K02328]
- GCK72_014153: hypothetical protein [K02328]
- GCK72_018269: hypothetical protein [K03504]
- GCK72_003592: hypothetical protein [K02324; EC 2.7.7.7]
- GCK72_015180: hypothetical protein [K02325; EC 2.7.7.7]
- GCK72_010700: hypothetical protein [K02326; EC 2.7.7.7]
- GCK72_006639: hypothetical protein [K03506; EC 2.7.7.7]
- GCK72_015303: hypothetical protein [K04802]
- GCK72_004437: hypothetical protein [K04802]
- GCK72_017467: hypothetical protein [K10754]
- GCK72_009941: hypothetical protein [K10755]
- GCK72_008325: hypothetical protein [K10755]
- GCK72_014495: hypothetical protein [K10756]
- GCK72_008222: hypothetical protein [K10756]
- GCK72_002130: hypothetical protein [K04799; EC 3.1.-.-]
